Hydrogen sulfide biosynthesis in Mycobacterium nebraskense

Class: Sulfur metabolism. Proteins placed by automatic annotation (unreviewed entries).

Sub-pathway: sulfite from sulfate
Step 1 of 3: sulfate adenylyltransferase (EC 2.7.7.4). Genes: cysD (AWC17_05085, A0A0F5NBU9)
  sulfate + ATP + H(+) = adenosine 5'-phosphosulfate + diphosphate [RHEA:18133]
Step 1 of 3: sulfate adenylyltransferase (EC 2.7.7.4); adenylyl-sulfate kinase (EC 2.7.1.25). Genes: cysC (AWC17_05090, A0A0F5NA77)
  sulfate + ATP + H(+) = adenosine 5'-phosphosulfate + diphosphate [RHEA:18133]
  adenosine 5'-phosphosulfate + ATP = 3'-phosphoadenylyl sulfate + ADP + H(+) [RHEA:24152]
Step 2 of 3: adenylyl-sulfate kinase (EC 2.7.1.25). Genes: cysC (AWC17_22540, A0A0F5N9Y4)
  adenosine 5'-phosphosulfate + ATP = 3'-phosphoadenylyl sulfate + ADP + H(+) [RHEA:24152]
